Organism: Euhalothece natronophila Z-M001, genome GCF_007904085.1 (Cyanobacteriota); 4 of 8 orthologous groups of one pathway present.

- PlsC, 1-acyl-sn-glycerol-3-phosphate acyltransferase (COG0204; EC 2.3.1.51): FRE64_RS07715 (WP_146295436.1, 212 aa), FRE64_RS09705 (WP_146295883.1, 276 aa), FRE64_RS10185 (WP_146295972.1, 280 aa), FRE64_RS11560 (WP_146296373.1, 234 aa), FRE64_RS13160 (WP_146296645.1, 240 aa)
- CdsA, CDP-diglyceride synthetase (COG0575; EC 2.7.7.41): FRE64_RS13940 (WP_146296783.1, 288 aa)
- Cls, Phosphatidylserine/phosphatidylglycerophosphate/cardiolipin synthase (COG1502; EC 2.7.8.8): FRE64_RS01395 (WP_146294324.1, 469 aa)
- PgsA, Phosphatidylglycerophosphate synthase (COG0558; EC 2.7.8.5): FRE64_RS01670 (WP_146294373.1, 180 aa)
Not found in this genome: PlsB (COG2937), Psd (COG0688), PgpA (COG1267), PgpB (COG0671)

Pathway or system: Phospholipid biosynthesis.
